Organism: Leersia perrieri. Proteins placed by automatic annotation (unreviewed entries).

Member: ferredoxin--NADP(+) reductase (EC 1.18.1.2). Genes: LPERR02G00350 (A0A0D9VB40), LPERR03G30810 (A0A0D9VZU9), LPERR06G00450 (A0A0D9WKW5), LPERR07G02660 (A0A0D9WVG4)
  2 reduced [2Fe-2S]-[ferredoxin] + NADP(+) + H(+) = 2 oxidized [2Fe-2S]-[ferredoxin] + NADPH [RHEA:20125]

Pathway: photosynthesis (energy metabolism) in Leersia perrieri.
